# Photosynthesis > photophosphorylation > chlororespiration > NADH dehydrogenase-like (NDH) complex > lumen subcomplex L > component PnsL1

Organism: Triticum dicoccoides
Source: MapMan bin assignment (PLAZA 5.0)

Genes assigned to this bin (1):
- TRIDC4BG036540

Identifier: 1.1.8.1.4.1
Parent bin: Photosynthesis > photophosphorylation > chlororespiration > NADH dehydrogenase-like (NDH) complex > lumen subcomplex L
